Glycolysis in Paenibacillus rhizovicinus

Class: Carbohydrate degradation. Proteins placed by automatic annotation (unreviewed entries).

Sub-pathway: D-glyceraldehyde 3-phosphate and glycerone phosphate from D-glucose
Step 2 of 4: glucose-6-phosphate isomerase (EC 5.3.1.9). Genes: pgi (GZH47_22285, A0A6C0P465), pgi (GZH47_00755, A0A6C0PB18)
  alpha-D-glucose 6-phosphate = beta-D-fructose 6-phosphate [RHEA:11816]
Step 3 of 4: 6-phosphofructokinase (EC 2.7.1.11). Genes: pfkA (GZH47_06845, A0A6C0NXE0)
  beta-D-fructose 6-phosphate + ATP = beta-D-fructose 1,6-bisphosphate + ADP + H(+) [RHEA:16109]

Sub-pathway: D-glyceraldehyde 3-phosphate from glycerone phosphate
Step 1 of 1: triose-phosphate isomerase (EC 5.3.1.1). Genes: tpiA (GZH47_14705, A0A6C0P0D1)
  D-glyceraldehyde 3-phosphate = dihydroxyacetone phosphate [RHEA:18585]

Sub-pathway: pyruvate from D-glyceraldehyde 3-phosphate
Step 2 of 5: phosphoglycerate kinase (EC 2.7.2.3). Genes: pgk (GZH47_14710, A0A6C0P0D6)
  (2R)-3-phosphoglycerate + ATP = (2R)-3-phospho-glyceroyl phosphate + ADP [RHEA:14801]
Step 3 of 5: phosphoglycerate mutase (2,3-diphosphoglycerate-dependent) (EC 5.4.2.11); phosphoglycerate mutase (2,3-diphosphoglycerate-independent) (EC 5.4.2.12). Genes: gpmI (GZH47_14700, A0A6C0P244)
  (2R)-2-phosphoglycerate = (2R)-3-phosphoglycerate [RHEA:15901]
Step 4 of 5: phosphopyruvate hydratase (EC 4.2.1.11). Genes: eno (GZH47_14695, A0A6C0P5P9)
  (2R)-2-phosphoglycerate = phosphoenolpyruvate + H2O [RHEA:10164]
Step 5 of 5: pyruvate kinase (EC 2.7.1.40). Genes: pyk (GZH47_07035, A0A6C0NWX1), pyk (GZH47_12415, A0A6C0NZC2)
  pyruvate + ATP = phosphoenolpyruvate + ADP + H(+) [RHEA:18157]
